beta-Lactam resistance - Sinirhodobacter sp. HNIBRBA609
KEGG pathway sinr01501
Organism: Sinirhodobacter sp. HNIBRBA609 (Prokaryotes > Bacteria > Alphaproteobacteria > Paenirhodobacter)
Projected from a reference pathway through KEGG orthologs, so not all of it need apply to this organism.
Class: Human Diseases > Drug resistance: antimicrobial

Interactions and regulation (reference wiring, genes placed by orthology)
  Key: -> activation, -| inhibition, => induced expression, =| repressed expression, --- binding, -+- dissociation, ..> indirect effect, -/- lost interaction, ... state change.
  bla -| beta-Lactam antibiotics
  beta-Lactam antibiotics -| O5O51_09020 [mrcA]; mrdA; O5O51_04460 [ftsI]; the complex of O5O51_06145 [acrB]/O5O51_12415 [acrB] + O5O51_06140 [acrA]/O5O51_12410 [acrA] + O5O51_01890 [tolC]

Genes
  O5O51_09175: beta-hexosaminidase [K01207; EC 3.2.1.52]
  bla (O5O51_04955): class A beta-lactamase [K17836; EC 3.5.2.6]
  O5O51_06140: efflux RND transporter periplasmic adaptor subunit [K03585]
  O5O51_12410: efflux RND transporter periplasmic adaptor subunit [K03585]
  O5O51_06145: efflux RND transporter permease subunit [K18138]
  O5O51_12415: efflux RND transporter permease subunit [K18138]
  O5O51_01890: TolC family outer membrane protein [K12340]
  O5O51_09020: PBP1A family penicillin-binding protein [K05366; EC 2.4.99.28, 3.4.16.4]
  mrdA (O5O51_03195): penicillin-binding protein 2 [K05515; EC 3.4.16.4]
  O5O51_04460: penicillin-binding protein 2 [K03587; EC 3.4.16.4]
